# Protein biosynthesis > mRNA quality control > Exon Junction complex (EJC) > peripheral components > component ACINUS

Organism: Dioscorea dumetorum
Source: MapMan bin assignment (PLAZA 5.0)

Genes assigned to this bin (1):
- DDU550G0742

Identifier: 17.3.1.2.4
Parent bin: Protein biosynthesis > mRNA quality control > Exon Junction complex (EJC) > peripheral components
